GDP-alpha-D-mannose biosynthesis in Sporothrix schenckii ATCC 58251

Class: Nucleotide-sugar biosynthesis. Proteins placed by automatic annotation (unreviewed entries).

Sub-pathway: alpha-D-mannose 1-phosphate from D-fructose 6-phosphate
Step 1 of 2: mannose-6-phosphate isomerase (EC 5.3.1.8). Genes: HMPREF1624_03753 (U7PZN7)
  D-mannose 6-phosphate = D-fructose 6-phosphate [RHEA:12356]
Step 2 of 2: phosphomannomutase (EC 5.4.2.8). Genes: HMPREF1624_05216 (U7PS78)
  alpha-D-mannose 1-phosphate = D-mannose 6-phosphate [RHEA:11140]

Sub-pathway: GDP-alpha-D-mannose from alpha-D-mannose 1-phosphate (GTP route)
Step 1 of 1: mannose-1-phosphate guanylyltransferase (EC 2.7.7.13). Genes: HMPREF1624_04843 (U7PUB9)
  alpha-D-mannose 1-phosphate + GTP + H(+) = GDP-alpha-D-mannose + diphosphate [RHEA:15229]
